A KEGG organism pathway
Organism: Marinobacterium sp. LSUCC0821 (Prokaryotes > Bacteria > other Gammaproteobacteria > Marinobacterium)
Projected from a reference pathway through KEGG orthologs, so not all of it need apply to this organism.
Only part of this genome's gene assignments is listed here.

Reactions:
* D-Glucose 1-phosphate => UDP-glucose. UTP + D-Glucose 1-phosphate <=> Diphosphate + UDP-glucose (R00289, EC 2.7.7.9). Catalysed by UTP--glucose-1-phosphate uridylyltransferase: galU (HH196_06980).
* D-Glucose 1-phosphate <=> D-Glucose 6-phosphate (R08639, EC 5.4.2.2). Catalysed by phosphoglucomutase: HH196_02910; phosphomannomutase / phosphoglucomutase: HH196_08730.
* D-Glucose => D-Glucose 6-phosphate. ATP + D-Glucose <=> ADP + D-Glucose 6-phosphate (R00299, EC 2.7.1.2). Catalysed by glucokinase: HH196_04940.
* D-Glucose 6-phosphate <=> D-Fructose 6-phosphate (R00771, EC 5.3.1.9). Catalysed by glucose-6-phosphate isomerase: pgi (HH196_04980), pgi (HH196_06985).
* Cellobiose => D-Glucose. Cellobiose + H2O <=> 2 D-Glucose (R00306, EC 3.2.1.21). Catalysed by beta-glucosidase: HH196_05080.
* Cellodextrin => Cellobiose + D-Glucose. Cellodextrin + (n-2) H2O <=> (n-2) D-Glucose + Cellobiose (R02887, EC 3.2.1.21). Catalysed by beta-glucosidase: HH196_05080.
* Maltose => D-Glucose. Maltose + H2O <=> 2 D-Glucose (R00028, EC 3.2.1.20). Catalysed by alpha-glucosidase: HH196_05070, HH196_05090.
* Dextrin => D-Glucose. Dextrin + H2O <=> D-Glucose + Dextrin (R01791, EC 3.2.1.10). Catalysed by oligo-1,6-glucosidase: HH196_05075.
* Sucrose => D-Glucose + D-Fructose. Sucrose + H2O <=> D-Fructose + D-Glucose (R00801, EC 3.2.1.10, 3.2.1.20). Catalysed by oligo-1,6-glucosidase: HH196_05075; alpha-glucosidase: HH196_05070, HH196_05090.
* Isomaltose => D-Glucose. Isomaltose + H2O <=> alpha-D-Glucose + D-Glucose (R01718, EC 3.2.1.10). Catalysed by oligo-1,6-glucosidase: HH196_05075.
* beta-D-Glucoside => D-Glucose. beta-D-Glucoside + H2O <=> D-Glucose + ROH (R03527, EC 3.2.1.21). Catalysed by beta-glucosidase: HH196_05080.

The pathway described above: Starch and sucrose metabolism - Marinobacterium sp. LSUCC0821
KEGG pathway marl00500
Class: Metabolism > Carbohydrate metabolism
